Receptor: fzd10
Organism: Xenopus tropicalis

Ligands in cell-cell communication lists:
- myoc: listed by ConnectomeDB2025; inferred from the human pair; PMID 19188438
- wnt1: listed by ConnectomeDB2025; inferred from the human pair; PMID 24599775
- wnt10a: listed by ConnectomeDB2025; inferred from the human pair; PMID 29844390
- wnt11 (Protein Wnt-11): listed by ConnectomeDB2025; inferred from the human pair; PMID 29717114
- wnt3: listed by ConnectomeDB2025; inferred from the human pair; PMID 28733458
- wnt3a: listed by ConnectomeDB2025; inferred from the human pair; PMID 24599775, 28733458
- wnt7a: listed by ConnectomeDB2025; inferred from the human pair; PMID 18567805
- wnt7b: listed by ConnectomeDB2025; inferred from the human pair; PMID 15923619, 29844390
- wnt9a: listed by ConnectomeDB2025; inferred from the human pair; PMID 28733458
- wnt9b: listed by ConnectomeDB2025; inferred from the human pair; PMID 28733458